Organism: Fistulina hepatica ATCC 64428. Proteins placed by automatic annotation (unreviewed entries).

Sub-pathway: AMP from adenine
Step 1 of 1: adenine phosphoribosyltransferase (EC 2.4.2.7). Genes: FISHEDRAFT_64128 (A0A0D7ALC9)
  AMP + diphosphate = 5-phospho-alpha-D-ribose 1-diphosphate + adenine [RHEA:16609]

Sub-pathway: AMP from adenosine
Step 1 of 1: adenosine kinase (EC 2.7.1.20). Genes: FISHEDRAFT_64713 (A0A0D7AH83)
  adenosine + ATP = AMP + ADP + H(+) [RHEA:20824]

Pathway: AMP biosynthesis via salvage pathway (purine metabolism) in Fistulina hepatica ATCC 64428.
